MapMan bin: Cytoskeleton organisation > microfilament network > actin polymerisation > Arp2/3 actin polymerization initiation complex > component ArpC3
Species: Lotus japonicus
Database: MapMan bin assignment (MapMan store resource 543)
Identifier: 20.2.2.1.5
Parent bin: Cytoskeleton organisation > microfilament network > actin polymerisation > Arp2/3 actin polymerization initiation complex

Genes assigned to this bin (1):
- lotjagi4g1v0279300
